MapMan bin: Amino acid metabolism > degradation > arginine > urease
Species: Aegilops tauschii
Database: MapMan bin assignment (PLAZA 5.0)
Identifier: 4.2.1.2
Parent bin: Amino acid metabolism > degradation > arginine

Genes assigned to this bin (1):
- AET5Gv21116800
